Pyridoxal 5'-phosphate salvage in Medioppia subpectinata

Class: Cofactor metabolism. Proteins placed by automatic annotation (unreviewed entries).

Sub-pathway: pyridoxal 5'-phosphate from pyridoxal
Step 1 of 1: pyridoxal kinase (EC 2.7.1.35). Genes: OSB1V03_LOCUS9134 (A0A7R9KUU9)
  pyridoxal + ATP = pyridoxal 5'-phosphate + ADP + H(+) [RHEA:10224]
  pyridoxamine + ATP = pyridoxamine 5'-phosphate + ADP + H(+) [RHEA:25104]
  pyridoxine + ATP = pyridoxine 5'-phosphate + ADP + H(+) [RHEA:25108]
Step 1 of 1: pyridoxal kinase (EC 2.7.1.35). Genes: OSB1V03_LOCUS17859 (A0A7R9LDC7)
  pyridoxal + ATP = pyridoxal 5'-phosphate + ADP + H(+) [RHEA:10224]
  pyridoxine + ATP = pyridoxine 5'-phosphate + ADP + H(+) [RHEA:25108]
  pyridoxamine + ATP = pyridoxamine 5'-phosphate + ADP + H(+) [RHEA:25104]

Not placed at a step:
Other members. Genes: OSB1V03_LOCUS1721 (A0A7R9KGC4)
